A KEGG organism pathway
Organism: Duganella dendranthematis (Prokaryotes > Bacteria > Betaproteobacteria > Duganella)
Genes are placed on KEGG's reference pathway by orthology. The organism may not use every step.

## Reactions
- 4-Maleylacetoacetate <=> 4-Fumarylacetoacetate (R03181, EC 5.2.1.2). Catalysed by maleylacetoacetate isomerase: maiA (HH213_02050).
- 4-Fumarylacetoacetate => Fumarate + Acetoacetate. Acetoacetate + Fumarate <=> 4-Fumarylacetoacetate + H2O (R01364, EC 3.7.1.2). Catalysed by fumarylacetoacetate (FAA) hydrolase: HH213_02055, HH213_04405.
- Lactoyl-CoA => (S)-Lactate. Lactoyl-CoA + Acetate <=> (S)-Lactate + Acetyl-CoA (R05508, EC 2.8.3.1). Catalysed by propionate CoA-transferase: HH213_04475.
- Acrylamide => Acrylic acid. Acrylic acid + Ammonia <=> Acrylamide + H2O (R05551, EC 3.5.1.4). Catalysed by amidase: HH213_00630.
- 2-Phenylacetamide => Phenylacetic acid. 2-Phenylacetamide + H2O <=> Phenylacetic acid + Ammonia (R02540, EC 3.5.1.4). Catalysed by amidase: HH213_00630.

The pathway described above: Styrene degradation - Duganella dendranthematis
KEGG pathway dug00643
Class: Metabolism > Xenobiotics biodegradation and metabolism
